MapMan bin: Photosynthesis > photorespiration > glycolate oxidase
Species: Oryza brachyantha
Database: MapMan bin assignment (PLAZA 5.0)
Identifier: 1.3.2
Parent bin: Photosynthesis > photorespiration

Genes assigned to this bin (3):
- LOC102711148 (peroxisomal (S)-2-hydroxy-acid oxidase GLO3)
- OB03G43510
- OB07G12530
